Regulon: Vradi02g09980 targets
Species: Vigna radiata
Database: PlantRegMap
Method: promoter motif matches that lie in conserved elements or pass the FunTFBS conservation filter

Targets with a functional binding site (FunTFBS) (222):
Vradi0007s01000, Vradi0007s01390, Vradi0007s01710, Vradi0007s02300, Vradi0023s00320, Vradi0048s00800, Vradi0100s00040, Vradi0129s00190, Vradi0146s00070, Vradi0158s00270, Vradi0158s00480, Vradi0160s00330, Vradi0161s00160, Vradi0167s00180, Vradi0179s00140, Vradi0183s00160, Vradi0185s00040, Vradi0194s00080, Vradi0198s00230, Vradi01g00710, Vradi01g01920, Vradi01g02540, Vradi01g02690, Vradi01g03160, Vradi01g03990,
Vradi01g05400, Vradi01g06540, Vradi01g06550, Vradi01g08830, Vradi01g09130, Vradi01g09330, Vradi01g10390, Vradi01g10840, Vradi01g10980, Vradi01g12360, Vradi0221s00060, Vradi0227s00050, Vradi0233s00090, Vradi0234s00060, Vradi0234s00260, Vradi0234s00320, Vradi0234s00370, Vradi0235s00070, Vradi0239s00010, Vradi0265s00070, Vradi0293s00140, Vradi0294s00020, Vradi02g00010, Vradi02g00980, Vradi02g01920,
Vradi02g02330, Vradi02g03020, Vradi02g04410, Vradi02g05710, Vradi02g06570, Vradi02g07260, Vradi02g07560, Vradi02g08510, Vradi02g08620, Vradi02g08660, Vradi02g08770, Vradi02g10780, Vradi02g13750, Vradi02g13800, Vradi02g14010, Vradi02g14200, Vradi0320s00080, Vradi0360s00090, Vradi0363s00020, Vradi0363s00180, Vradi0373s00070, Vradi0374s00060, Vradi0393s00130, Vradi03g01560, Vradi03g02800,
Vradi03g03240, Vradi03g07140, Vradi03g07440, Vradi0415s00030, Vradi0433s00020, Vradi0473s00050, Vradi04g00060, Vradi04g00410, Vradi04g00500, Vradi04g02460, Vradi04g02690, Vradi04g03410, Vradi04g03590, Vradi04g03840, Vradi04g04910, Vradi04g05140, Vradi04g07150, Vradi04g07290, Vradi04g07770, Vradi04g07820, Vradi04g08740, Vradi04g09850, Vradi04g10620, Vradi05g00780, Vradi05g02750,
Vradi05g04720, Vradi05g06450, Vradi05g07040, Vradi05g08140, Vradi05g08500, Vradi05g08640, Vradi05g09550, Vradi05g10740, Vradi05g11540, Vradi05g11910, Vradi05g14380, Vradi05g16150, Vradi05g16490, Vradi05g17890, Vradi05g20290, Vradi05g21750, Vradi06g00920, Vradi06g01050, Vradi06g01340, Vradi06g02300, Vradi06g02860, Vradi06g03240, Vradi06g04320, Vradi06g05190, Vradi06g05860,
Vradi06g06210, Vradi06g08680, Vradi06g09680, Vradi06g12290, Vradi06g12340, Vradi06g14450, Vradi06g14890, Vradi06g15030, Vradi06g15150, Vradi06g15390, Vradi06g16900, Vradi07g00880, Vradi07g02120, Vradi07g02180, Vradi07g03200, Vradi07g03640, Vradi07g03680, Vradi07g04410, Vradi07g04730, Vradi07g07410, Vradi07g07830, Vradi07g09790, Vradi07g10420, Vradi07g11810, Vradi07g13190,
Vradi07g13500, Vradi07g14450, Vradi07g15640, Vradi07g16170, Vradi07g16960, Vradi07g18560, Vradi07g19310, Vradi07g19400, Vradi07g22080, Vradi07g22170, Vradi07g24300, Vradi07g24970, Vradi07g25480, Vradi07g25760, Vradi07g26740, Vradi07g27220, Vradi07g28820, Vradi07g30010, Vradi07g30050, Vradi08g00970, Vradi08g01340, Vradi08g02210, Vradi08g03980, Vradi08g04180, Vradi08g06470,
Vradi08g06630, Vradi08g11010, Vradi08g12050, Vradi08g16150, Vradi08g16200, Vradi08g17310, Vradi08g19300, Vradi08g19390, Vradi08g21280, Vradi08g22540, Vradi09g01280, Vradi09g02540, Vradi09g02640, Vradi09g03540, Vradi09g03580, Vradi09g04400, Vradi09g05080, Vradi09g06200, Vradi09g08830, Vradi10g00020, Vradi10g01060, Vradi10g01760, Vradi10g03160, Vradi10g05420, Vradi10g05930,
Vradi10g06770, Vradi10g07890, Vradi10g08630, Vradi10g10680, Vradi10g11070, Vradi10g12010, Vradi10g13090, Vradi10g13190, Vradi10g13270, Vradi10g13340, Vradi11g01590, Vradi11g02890, Vradi11g03110, Vradi11g03520, Vradi11g04590, Vradi11g05230, Vradi11g05460, Vradi11g05590, Vradi11g06270, Vradi11g07560, Vradi11g08050, Vradi11g10730

Targets with a motif in a conserved element (601):
Vradi11g10770, Vradi03g07380, Vradi08g12620, Vradi0070s00270, Vradi05g19030, Vradi0417s00040, Vradi02g11810, Vradi01g03720, Vradi04g11370, Vradi02g07210, Vradi04g01930, Vradi05g20640, Vradi08g08860, Vradi05g00110, Vradi05g02450, Vradi0007s00890, Vradi05g17670, Vradi01g02830, Vradi03g01760, Vradi06g15280, Vradi03g06590, Vradi01g11150, Vradi05g19460, Vradi07g24400, Vradi07g06860,
Vradi01g09600, Vradi05g13410, Vradi05g02600, Vradi0246s00230, Vradi07g12380, Vradi02g01790, Vradi11g02610, Vradi0282s00080, Vradi09g01690, Vradi10g02390, Vradi07g20230, Vradi11g03810, Vradi09g05510, Vradi01g10720, Vradi11g05850, Vradi08g01910, Vradi05g13790, Vradi01g01900, Vradi01g07750, Vradi11g12970, Vradi09g09450, Vradi07g02300, Vradi02g09630, Vradi05g06740, Vradi01g00640,
Vradi01g09460, Vradi08g10250, Vradi0083s01200, Vradi04g07060, Vradi05g20490, Vradi07g13740, Vradi08g16770, Vradi10g13060, Vradi10g04980, Vradi02g12540, Vradi02g13040, Vradi06g06410, Vradi10g09370, Vradi0086s00100, Vradi01g02820, Vradi10g05410, Vradi07g01560, Vradi07g00680, Vradi04g01960, Vradi03g08810, Vradi05g19950, Vradi10g02440, Vradi07g26580, Vradi0171s00230, Vradi06g03710,
Vradi0337s00020, Vradi0154s00210, Vradi0158s00290, Vradi11g06010, Vradi0368s00060, Vradi0201s00170, Vradi01g11830, Vradi08g11580, Vradi08g17640, Vradi08g01020, Vradi05g05910, Vradi08g12840, Vradi0048s00720, Vradi11g07670, Vradi0236s00020, Vradi0160s00270, Vradi02g12320, Vradi08g19540, Vradi02g02580, Vradi0303s00120, Vradi04g04660, Vradi02g03750, Vradi0111s00360, Vradi0153s00350, Vradi08g16240,
Vradi07g17060, Vradi10g01390, Vradi06g02840, Vradi07g27240, Vradi0288s00010, Vradi0194s00340, Vradi0083s00410, Vradi11g10270, Vradi05g03460, Vradi05g17330, Vradi10g03010, Vradi11g08040, Vradi07g08430, Vradi05g17060, Vradi05g08450, Vradi11g09010, Vradi03g05700, Vradi0380s00110, Vradi08g16060, Vradi05g13680, Vradi08g03780, Vradi05g12980, Vradi05g18490, Vradi03g05070, Vradi07g19030,
Vradi11g05550, Vradi07g29410, Vradi07g22450, Vradi03g09550, Vradi05g10720, Vradi05g22020, Vradi06g13180, Vradi10g03800, Vradi01g07580, Vradi05g22260, Vradi0604s00010, Vradi07g01520, Vradi0194s00040, Vradi01g10050, Vradi05g13620, Vradi06g01540, Vradi07g04090, Vradi09g03620, Vradi05g06640, Vradi07g15820, Vradi0360s00070, Vradi0043s00590, Vradi05g16680, Vradi03g06460, Vradi09g00950,
Vradi04g01040, Vradi11g04080, Vradi10g03690, Vradi08g18810, Vradi05g12650, Vradi07g09750, Vradi10g07980, Vradi11g03950, Vradi0023s00660, Vradi03g04770, Vradi0158s00310, Vradi0153s00250, Vradi08g19020, Vradi03g08380, Vradi05g12860, Vradi09g01830, Vradi07g18250, Vradi02g01100, Vradi0007s00030, Vradi05g08740, Vradi0122s00030, Vradi02g02280, Vradi08g13330, Vradi05g20530, Vradi01g05710,
Vradi10g09360, Vradi07g27790, Vradi0086s00460, Vradi0228s00070, Vradi0228s00120, Vradi07g01380, Vradi0184s00300, Vradi08g03720, Vradi08g10260, Vradi0424s00010, Vradi0007s02090, Vradi02g13250, Vradi02g00120, Vradi10g02710, Vradi07g28000, Vradi10g09300, Vradi07g30040, Vradi11g05760, Vradi0070s00110, Vradi0535s00010, Vradi05g10690, Vradi07g05040, Vradi06g01360, Vradi02g06990, Vradi01g11730,
Vradi02g14300, Vradi10g10890, Vradi01g05510, Vradi02g12700, Vradi05g13270, Vradi09g00350, Vradi10g05620, Vradi08g15890, Vradi11g09130, Vradi05g18090, Vradi05g23110, Vradi02g07790, Vradi08g11030, Vradi02g04290, Vradi04g00790, Vradi05g12970, Vradi01g08440, Vradi0270s00060, Vradi10g09090, Vradi0273s00180, Vradi10g10900, Vradi03g06730, Vradi05g08310, Vradi0216s00050, Vradi0133s00090,
Vradi11g09930, Vradi07g06140, Vradi04g09710, Vradi0007s01870, Vradi08g12080, Vradi07g28420, Vradi05g09190, Vradi05g23150, Vradi0007s01490, Vradi0083s00830, Vradi08g22060, Vradi02g13720, Vradi10g03370, Vradi05g04610, Vradi05g15860, Vradi11g06220, Vradi06g07290, Vradi07g25160, Vradi06g16870, Vradi11g07890, Vradi03g06270, Vradi0393s00060, Vradi0095s00190, Vradi06g00560, Vradi03g00950,
Vradi11g06520, Vradi01g03440, Vradi10g12000, Vradi05g20590, Vradi02g01860, Vradi07g28900, Vradi09g02580, Vradi05g09880, Vradi0223s00210, Vradi07g10250, Vradi07g12920, Vradi08g05140, Vradi06g03180, Vradi05g05530, Vradi05g22000, Vradi11g07520, Vradi08g12630, Vradi06g00070, Vradi08g22370, Vradi0111s00330, Vradi11g12770, Vradi0007s00870, Vradi03g04760, Vradi02g12650, Vradi0154s00260,
Vradi0149s00080, Vradi06g13910, Vradi08g00720, Vradi05g02760, Vradi08g15330, Vradi10g06220, Vradi0275s00110, Vradi0399s00030, Vradi06g00340, Vradi0129s00270, Vradi07g26050, Vradi08g03180, Vradi11g02740, Vradi03g02660, Vradi01g05960, Vradi0194s00280, Vradi05g16760, Vradi07g12850, Vradi03g08750, Vradi01g03570, Vradi07g27000, Vradi07g18830, Vradi08g07550, Vradi07g00430, Vradi06g11060,
Vradi05g11120, Vradi08g00420, Vradi07g18610, Vradi08g22100, Vradi05g21900, Vradi02g11870, Vradi05g12120, Vradi10g05610, Vradi09g00620, Vradi05g21220, Vradi11g07100, Vradi09g02500, Vradi0111s00070, Vradi04g04500, Vradi04g02980, Vradi0445s00010, Vradi05g05180, Vradi08g02140, Vradi04g02280, Vradi05g01490, Vradi05g16050, Vradi01g02250, Vradi10g10120, Vradi04g08880, Vradi02g03680,
Vradi06g00180, Vradi02g02770, Vradi06g11960, Vradi09g07290, Vradi02g10280, Vradi08g23350, Vradi11g09890, Vradi0134s00480, Vradi0149s00110, Vradi07g01060, Vradi05g03090, Vradi05g02040, Vradi07g17800, Vradi02g00540, Vradi02g10710, Vradi0007s00550, Vradi0170s00050, Vradi07g30900, Vradi03g03560, Vradi0194s00310, Vradi05g14360, Vradi03g07750, Vradi10g08140, Vradi0086s00190, Vradi0129s00230,
Vradi05g21200, Vradi10g05470, Vradi02g09910, Vradi02g11770, Vradi05g00890, Vradi0108s00120, Vradi0301s00010, Vradi07g26140, Vradi02g06890, Vradi0007s02550, Vradi05g04160, Vradi03g04410, Vradi07g29060, Vradi04g01240, Vradi01g06970, Vradi11g11910, Vradi04g07690, Vradi0051s00190, Vradi03g02610, Vradi04g07100, Vradi0169s00280, Vradi10g09220, Vradi02g08710, Vradi02g01630, Vradi05g08930,
Vradi01g02670, Vradi0007s01080, Vradi0194s00110, Vradi09g07000, Vradi05g00990, Vradi07g28050, Vradi03g08150, Vradi01g01650, Vradi02g01670, Vradi04g09530, Vradi07g00380, Vradi07g26850, Vradi01g10380, Vradi10g09800, Vradi05g22010, Vradi0405s00040, Vradi10g07270, Vradi0377s00020, Vradi08g10700, Vradi04g11280, Vradi03g10110, Vradi0320s00030, Vradi10g12820, Vradi07g15140, Vradi07g26500,
Vradi0161s00010, Vradi08g16870, Vradi04g08090, Vradi07g05240, Vradi05g00180, Vradi01g05430, Vradi11g13210, Vradi04g06150, Vradi0158s00140, Vradi03g06210, Vradi06g03720, Vradi09g06370, Vradi05g16130, Vradi0215s00060, Vradi0361s00070, Vradi02g12110, Vradi02g07580, Vradi11g05560, Vradi04g05250, Vradi10g06720, Vradi0070s00340, Vradi0161s00300, Vradi08g18270, Vradi02g06550, Vradi05g17470,
Vradi02g09590, Vradi11g04990, Vradi07g03150, Vradi06g14870, Vradi01g02870, Vradi05g14350, Vradi08g20960, Vradi05g04820, Vradi02g07600, Vradi05g10270, Vradi09g00160, Vradi02g00100, Vradi0134s00350, Vradi07g31210, Vradi01g12760, Vradi01g11020, Vradi07g19780, Vradi10g01090, Vradi05g13530, Vradi06g00080, Vradi0183s00310, Vradi0473s00030, Vradi07g00530, Vradi10g03670, Vradi06g14900,
Vradi07g18390, Vradi0246s00400, Vradi06g04510, Vradi05g12330, Vradi0007s01660, Vradi06g05290, Vradi07g21390, Vradi05g18420, Vradi07g20020, Vradi10g05200, Vradi04g02240, Vradi07g13020, Vradi0147s00010, Vradi11g04640, Vradi02g11860, Vradi05g11270, Vradi02g03210, Vradi10g04840, Vradi10g03400, Vradi08g08610, Vradi03g09390, Vradi02g05090, Vradi06g04420, Vradi02g12170, Vradi11g02950,
Vradi05g07750, Vradi01g05450, Vradi09g02210, Vradi03g07590, Vradi08g03800, Vradi11g10320, Vradi0401s00010, Vradi08g09710, Vradi05g20540, Vradi04g00430, Vradi03g08680, Vradi03g00490, Vradi06g03210, Vradi11g03480, Vradi0083s00780, Vradi01g05640, Vradi0083s00720, Vradi10g00080, Vradi07g17250, Vradi08g23240, Vradi0368s00070, Vradi0206s00130, Vradi0522s00020, Vradi08g16400, Vradi01g04840,
Vradi0223s00300, Vradi06g09750, Vradi01g03310, Vradi11g03550, Vradi0043s00800, Vradi11g07010, Vradi01g08430, Vradi02g07510, Vradi11g01580, Vradi07g03460, Vradi08g18140, Vradi10g07240, Vradi05g11140, Vradi06g16660, Vradi01g13070, Vradi01g05250, Vradi0043s00620, Vradi08g10860, Vradi10g02290, Vradi07g14180, Vradi11g02840, Vradi05g15850, Vradi01g03230, Vradi0160s00170, Vradi02g02210,
Vradi10g11210, Vradi05g00430, Vradi11g05130, Vradi0158s00200, Vradi06g04270, Vradi0086s00030, Vradi01g04230, Vradi01g00450, Vradi10g12260, Vradi11g03670, Vradi02g02110, Vradi03g10190, Vradi10g09770, Vradi0007s02240, Vradi10g06820, Vradi07g10500, Vradi0007s01120, Vradi04g00670, Vradi0108s00150, Vradi10g10650, Vradi07g22030, Vradi01g02960, Vradi02g03640, Vradi10g04640, Vradi02g07090,
Vradi05g03450, Vradi07g13910, Vradi01g12690, Vradi08g20780, Vradi03g05910, Vradi05g14010, Vradi08g22290, Vradi0330s00050, Vradi10g11370, Vradi11g03090, Vradi0235s00090, Vradi07g13170, Vradi05g10390, Vradi11g04690, Vradi02g01960, Vradi08g00380, Vradi02g09520, Vradi11g03240, Vradi07g13920, Vradi08g21260, Vradi07g19490, Vradi08g01630, Vradi11g09080, Vradi0393s00070, Vradi0246s00010,
Vradi06g11370, Vradi05g00880, Vradi01g12230, Vradi06g13800, Vradi04g02170, Vradi0324s00050, Vradi02g01690, Vradi05g11260, Vradi08g18170, Vradi07g28690, Vradi02g09250, Vradi02g12380, Vradi04g06190, Vradi08g10960, Vradi11g07470, Vradi10g09920, Vradi04g06410, Vradi05g03210, Vradi05g08380, Vradi07g27700, Vradi02g04990, Vradi0179s00350, Vradi11g00830, Vradi02g06880, Vradi01g06400,
Vradi05g09140
